Pathway: Fatty acid degradation - Marinomonas pontica
KEGG pathway mpon00071
Organism: Marinomonas pontica (Prokaryotes > Bacteria > other Gammaproteobacteria > Marinomonas)
Derived from the reference map by orthology, which does not show that the pathway is active here.
Only part of this genome's gene assignments is listed here.
Class: Metabolism > Lipid metabolism

beta-Oxidation (module M00087, partly present):
1. Palmitoyl-CoA => trans-Hexadec-2-enoyl-CoA. Reaction R01279.
2. trans-Hexadec-2-enoyl-CoA <=> (S)-3-Hydroxyhexadecanoyl-CoA. (S)-3-Hydroxyhexadecanoyl-CoA <=> trans-Hexadec-2-enoyl-CoA + H2O (R04738, EC 4.2.1.17). Catalysed by 3-hydroxyacyl-CoA dehydrogenase / enoyl-CoA hydratase / 3-hydroxybutyryl-CoA epimerase / enoyl-CoA isomerase: fadB (MACH16_11240).
3. (S)-3-Hydroxyhexadecanoyl-CoA <=> 3-Oxopalmitoyl-CoA. (S)-3-Hydroxyhexadecanoyl-CoA + NAD+ <=> 3-Oxopalmitoyl-CoA + NADH + H+ (R04737, EC 1.1.1.35). Catalysed by 3-hydroxyacyl-CoA dehydrogenase / enoyl-CoA hydratase / 3-hydroxybutyryl-CoA epimerase / enoyl-CoA isomerase: fadB.
4. 3-Oxopalmitoyl-CoA <=> Tetradecanoyl-CoA + Acetyl-CoA. Tetradecanoyl-CoA + Acetyl-CoA <=> CoA + 3-Oxopalmitoyl-CoA (R03991, EC 2.3.1.16). Catalysed by acetyl-CoA acyltransferase: fadA (MACH16_11250), MACH16_21740.
5. Tetradecanoyl-CoA => trans-Tetradec-2-enoyl-CoA. Reaction R03990.
6. trans-Tetradec-2-enoyl-CoA <=> (S)-3-Hydroxytetradecanoyl-CoA. (S)-3-Hydroxytetradecanoyl-CoA <=> trans-Tetradec-2-enoyl-CoA + H2O (R04740, EC 4.2.1.17). Catalysed by 3-hydroxyacyl-CoA dehydrogenase / enoyl-CoA hydratase / 3-hydroxybutyryl-CoA epimerase / enoyl-CoA isomerase: fadB.
7. (S)-3-Hydroxytetradecanoyl-CoA <=> 3-Oxotetradecanoyl-CoA. (S)-3-Hydroxytetradecanoyl-CoA + NAD+ <=> 3-Oxotetradecanoyl-CoA + NADH (R04739, EC 1.1.1.35). Catalysed by 3-hydroxyacyl-CoA dehydrogenase / enoyl-CoA hydratase / 3-hydroxybutyryl-CoA epimerase / enoyl-CoA isomerase: fadB.
8. 3-Oxotetradecanoyl-CoA <=> Lauroyl-CoA + Acetyl-CoA. Lauroyl-CoA + Acetyl-CoA <=> CoA + 3-Oxotetradecanoyl-CoA (R03858, EC 2.3.1.16). Catalysed by acetyl-CoA acyltransferase: fadA, MACH16_21740.
9. Lauroyl-CoA => 2-trans-Dodecenoyl-CoA. Reaction R03857.
10. 2-trans-Dodecenoyl-CoA <=> (S)-3-Hydroxydodecanoyl-CoA. (S)-3-Hydroxydodecanoyl-CoA <=> 2-trans-Dodecenoyl-CoA + H2O (R04170, EC 4.2.1.17). Catalysed by 3-hydroxyacyl-CoA dehydrogenase / enoyl-CoA hydratase / 3-hydroxybutyryl-CoA epimerase / enoyl-CoA isomerase: fadB.
11. (S)-3-Hydroxydodecanoyl-CoA <=> 3-Oxododecanoyl-CoA. (S)-3-Hydroxydodecanoyl-CoA + NAD+ <=> 3-Oxododecanoyl-CoA + NADH + H+ (R04741, EC 1.1.1.35). Catalysed by 3-hydroxyacyl-CoA dehydrogenase / enoyl-CoA hydratase / 3-hydroxybutyryl-CoA epimerase / enoyl-CoA isomerase: fadB.
12. 3-Oxododecanoyl-CoA <=> Decanoyl-CoA + Acetyl-CoA. Decanoyl-CoA + Acetyl-CoA <=> CoA + 3-Oxododecanoyl-CoA (R04742, EC 2.3.1.16). Catalysed by acetyl-CoA acyltransferase: fadA, MACH16_21740.
13. Decanoyl-CoA => trans-Dec-2-enoyl-CoA. Reaction R04754.
14. trans-Dec-2-enoyl-CoA <=> (S)-Hydroxydecanoyl-CoA. (S)-Hydroxydecanoyl-CoA <=> trans-Dec-2-enoyl-CoA + H2O (R04744, EC 4.2.1.17). Catalysed by 3-hydroxyacyl-CoA dehydrogenase / enoyl-CoA hydratase / 3-hydroxybutyryl-CoA epimerase / enoyl-CoA isomerase: fadB.
15. (S)-Hydroxydecanoyl-CoA <=> 3-Oxodecanoyl-CoA. Reaction R04743.
16. 3-Oxodecanoyl-CoA <=> Octanoyl-CoA + Acetyl-CoA. Octanoyl-CoA + Acetyl-CoA <=> CoA + 3-Oxodecanoyl-CoA (R03778, EC 2.3.1.16). Catalysed by acetyl-CoA acyltransferase: fadA, MACH16_21740.
17. Octanoyl-CoA => trans-Oct-2-enoyl-CoA. Reaction R03777.
18. trans-Oct-2-enoyl-CoA <=> (S)-3-Hydroxyoctanoyl-CoA. (S)-3-Hydroxyoctanoyl-CoA <=> trans-Oct-2-enoyl-CoA + H2O (R04746, EC 4.2.1.17). Catalysed by 3-hydroxyacyl-CoA dehydrogenase / enoyl-CoA hydratase / 3-hydroxybutyryl-CoA epimerase / enoyl-CoA isomerase: fadB.
19. (S)-3-Hydroxyoctanoyl-CoA <=> 3-Oxooctanoyl-CoA. (S)-3-Hydroxyoctanoyl-CoA + NAD+ <=> 3-Oxooctanoyl-CoA + NADH + H+ (R04745, EC 1.1.1.35). Catalysed by 3-hydroxyacyl-CoA dehydrogenase / enoyl-CoA hydratase / 3-hydroxybutyryl-CoA epimerase / enoyl-CoA isomerase: fadB.
20. 3-Oxooctanoyl-CoA <=> Hexanoyl-CoA + Acetyl-CoA. Hexanoyl-CoA + Acetyl-CoA <=> CoA + 3-Oxooctanoyl-CoA (R04747, EC 2.3.1.16). Catalysed by acetyl-CoA acyltransferase: fadA, MACH16_21740.
21. Hexanoyl-CoA => trans-Hex-2-enoyl-CoA. Reaction R04751.
22. trans-Hex-2-enoyl-CoA <=> (S)-Hydroxyhexanoyl-CoA. (S)-Hydroxyhexanoyl-CoA <=> trans-Hex-2-enoyl-CoA + H2O (R04749, EC 4.2.1.17). Catalysed by 3-hydroxyacyl-CoA dehydrogenase / enoyl-CoA hydratase / 3-hydroxybutyryl-CoA epimerase / enoyl-CoA isomerase: fadB.
23. (S)-Hydroxyhexanoyl-CoA <=> 3-Oxohexanoyl-CoA. (S)-Hydroxyhexanoyl-CoA + NAD+ <=> 3-Oxohexanoyl-CoA + NADH + H+ (R04748, EC 1.1.1.35). Catalysed by 3-hydroxyacyl-CoA dehydrogenase / enoyl-CoA hydratase / 3-hydroxybutyryl-CoA epimerase / enoyl-CoA isomerase: fadB.
24. 3-Oxohexanoyl-CoA <=> Butanoyl-CoA + Acetyl-CoA. Acetyl-CoA + Butanoyl-CoA <=> CoA + 3-Oxohexanoyl-CoA (R01177, EC 2.3.1.16, 2.3.1.9). Catalysed by acetyl-CoA C-acetyltransferase: MACH16_21900; acetyl-CoA acyltransferase: fadA, MACH16_21740.
25. Butanoyl-CoA => Crotonoyl-CoA. Reaction R01175.
26. Crotonoyl-CoA <=> (S)-3-Hydroxybutanoyl-CoA. (S)-3-Hydroxybutanoyl-CoA <=> Crotonoyl-CoA + H2O (R03026, EC 4.2.1.17). Catalysed by 3-hydroxyacyl-CoA dehydrogenase / enoyl-CoA hydratase / 3-hydroxybutyryl-CoA epimerase / enoyl-CoA isomerase: fadB.
27. (S)-3-Hydroxybutanoyl-CoA <=> Acetoacetyl-CoA. (S)-3-Hydroxybutanoyl-CoA + NAD+ <=> Acetoacetyl-CoA + NADH + H+ (R01975, EC 1.1.1.35). Catalysed by 3-hydroxyacyl-CoA dehydrogenase / enoyl-CoA hydratase / 3-hydroxybutyryl-CoA epimerase / enoyl-CoA isomerase: fadB.
28. Acetoacetyl-CoA <=> Acetyl-CoA. 2 Acetyl-CoA <=> CoA + Acetoacetyl-CoA (R00238, EC 2.3.1.16, 2.3.1.9). Catalysed by acetyl-CoA C-acetyltransferase: MACH16_21900; acetyl-CoA acyltransferase: fadA, MACH16_21740.

Further reactions:
  Hexadecanoic acid <=> Palmitoyl-CoA. ATP + Hexadecanoic acid + CoA <=> AMP + Palmitoyl-CoA + Diphosphate (R01280, EC 6.2.1.3). Catalysed by long-chain-fatty-acid---CoA ligase: fadD-1 (MACH16_11190).
  (S)-3-Hydroxybutanoyl-CoA <=> (R)-3-Hydroxybutanoyl-CoA (R03276, EC 5.1.2.3). Catalysed by 3-hydroxyacyl-CoA dehydrogenase / enoyl-CoA hydratase / 3-hydroxybutyryl-CoA epimerase / enoyl-CoA isomerase: fadB.
  cis,cis-3,6-Dodecadienoyl-CoA <=> trans,cis-Lauro-2,6-dienoyl-CoA (R04756, EC 5.3.3.8). Catalysed by 3-hydroxyacyl-CoA dehydrogenase / enoyl-CoA hydratase / 3-hydroxybutyryl-CoA epimerase / enoyl-CoA isomerase: fadB.
  Primary alcohol <=> Aldehyde. Primary alcohol + NAD+ <=> Aldehyde + NADH + H+ (R00623, EC 1.1.1.1). Catalysed by S-(hydroxymethyl)glutathione dehydrogenase / alcohol dehydrogenase: frmA (MACH16_06390); alcohol dehydrogenase, propanol-preferring: MACH16_16280.

Modules complete in this genome:
  beta-Oxidation, acyl-CoA synthesis (M00086)
